A KEGG organism pathway
Organism: Geodermatophilus obscurus (Prokaryotes > Bacteria > Actinomycetota > Geodermatophilus)
Genes are placed on KEGG's reference pathway by orthology. The organism may not use every step.

[Genes]
Gobs_0915: transcription-repair coupling factor [K03723; EC 5.6.2.4]
Gobs_2038: excinuclease ABC, A subunit [K03701]
Gobs_1960: excinuclease ABC, B subunit [K03702]
Gobs_2042: excinuclease ABC, C subunit [K03703]
Gobs_4232: UvrD/REP helicase [K03657; EC 5.6.2.4]
Gobs_4243: UvrD/REP helicase [K03657; EC 5.6.2.4]
Gobs_4430: ATP-dependent DNA helicase PcrA [K03657; EC 5.6.2.4]
Gobs_4086: DNA ligase, NAD-dependent [K01972; EC 6.5.1.2]
Gobs_0803: type III restriction protein res subunit [K10843; EC 5.6.2.4]

This pathway is Nucleotide excision repair - Geodermatophilus obscurus.
KEGG pathway gob03420
Class: Genetic Information Processing > Replication and repair
